Molybdopterin biosynthesis in Candidatus Propionivibrio aalborgensis

Class: Cofactor biosynthesis. Proteins placed by automatic annotation (unreviewed entries).

Member: molybdopterin synthase (EC 2.8.1.12). Genes: moaE (PROAA_860036, A0A1A8Y3X4)
  2 [molybdopterin-synthase sulfur-carrier protein]-C-terminal-Gly-aminoethanethioate + cyclic pyranopterin phosphate + H2O = molybdopterin + 2 [molybdopterin-synthase sulfur-carrier protein]-C-terminal Gly-Gly + 2 H(+) [RHEA:26333]
Member: molybdopterin adenylyltransferase (EC 2.7.7.75). Genes: mogA (PROAA_860040, A0A1A8Y261)
  molybdopterin + ATP + H(+) = adenylyl-molybdopterin + diphosphate [RHEA:31331]
Member: molybdopterin molybdotransferase (EC 2.10.1.1). Genes: PROAA_860039 (A0A1A8Y2A5)
  adenylyl-molybdopterin + molybdate = Mo-molybdopterin + AMP + H(+) [RHEA:35047]
Member: GTP 3',8-cyclase (EC 4.1.99.22). Genes: moaA (PROAA_860033, A0A1A8Y1S4)
  GTP + AH2 + S-adenosyl-L-methionine = (8S)-3',8-cyclo-7,8-dihydroguanosine 5'-triphosphate + 5'-deoxyadenosine + L-methionine + A + H(+) [RHEA:49576]
Member: cyclic pyranopterin monophosphate synthase (EC 4.6.1.17). Genes: moaC (PROAA_860034, A0A1A8Y2A2)
  (8S)-3',8-cyclo-7,8-dihydroguanosine 5'-triphosphate = cyclic pyranopterin phosphate + diphosphate [RHEA:49580]
